Lysine biosynthesis - Vreelandella aquamarina Althf1
KEGG pathway haxi00300
Organism: Vreelandella aquamarina Althf1 (Prokaryotes > Bacteria > other Gammaproteobacteria > Vreelandella)
Projected from a reference pathway through KEGG orthologs, so not all of it need apply to this organism.
Class: Metabolism > Amino acid metabolism

## Lysine biosynthesis, succinyl-DAP pathway, aspartate => lysine (module M00016, complete in this genome)
(1) L-Aspartate => 4-Phospho-L-aspartate. ATP + L-Aspartate <=> ADP + 4-Phospho-L-aspartate (R00480, EC 2.7.2.4). Catalysed by aspartate kinase: HAALTHF_52840n, HAALTHF_52850n.
(2) 4-Phospho-L-aspartate => L-Aspartate 4-semialdehyde. L-Aspartate 4-semialdehyde + Orthophosphate + NADP+ <=> 4-Phospho-L-aspartate + NADPH + H+ (R02291, EC 1.2.1.11). Catalysed by aspartate-semialdehyde dehydrogenase: HAALTHF_34400n.
(3) L-Aspartate 4-semialdehyde => (2S,4S)-4-Hydroxy-2,3,4,5-tetrahydrodipicolinate. L-Aspartate 4-semialdehyde + Pyruvate <=> (2S,4S)-4-Hydroxy-2,3,4,5-tetrahydrodipicolinate + H2O (R10147, EC 4.3.3.7). Catalysed by 4-hydroxy-tetrahydrodipicolinate synthase: HAALTHF_19740n.
(4) (2S,4S)-4-Hydroxy-2,3,4,5-tetrahydrodipicolinate => 2,3,4,5-Tetrahydrodipicolinate. 2,3,4,5-Tetrahydrodipicolinate + NAD+ + H2O <=> (2S,4S)-4-Hydroxy-2,3,4,5-tetrahydrodipicolinate + NADH + H+ (R04198, EC 1.17.1.8). Catalysed by 4-hydroxy-tetrahydrodipicolinate reductase: dapB (HAALTHF_04120n). Alternatively: 2,3,4,5-Tetrahydrodipicolinate + NADP+ + H2O <=> (2S,4S)-4-Hydroxy-2,3,4,5-tetrahydrodipicolinate + NADPH + H+ (R04199, EC 1.17.1.8). Catalysed by 4-hydroxy-tetrahydrodipicolinate reductase: dapB.
(5) 2,3,4,5-Tetrahydrodipicolinate => N-Succinyl-2-L-amino-6-oxoheptanedioate. Succinyl-CoA + 2,3,4,5-Tetrahydrodipicolinate + H2O <=> CoA + N-Succinyl-2-L-amino-6-oxoheptanedioate (R04365, EC 2.3.1.117). Catalysed by 2,3,4,5-tetrahydropyridine-2,6-dicarboxylate N-succinyltransferase: dapD (HAALTHF_01590n).
(6) N-Succinyl-2-L-amino-6-oxoheptanedioate <=> N-Succinyl-LL-2,6-diaminoheptanedioate. N-Succinyl-LL-2,6-diaminoheptanedioate + 2-Oxoglutarate <=> N-Succinyl-2-L-amino-6-oxoheptanedioate + L-Glutamate (R04475, EC 2.6.1.17). Catalysed by acetylornithine/N-succinyldiaminopimelate aminotransferase: HAALTHF_54370n, argD (HAALTHF_24880n); N-succinyldiaminopimelate aminotransferase: HAALTHF_01570n.
(7) N-Succinyl-LL-2,6-diaminoheptanedioate => LL-2,6-Diaminoheptanedioate. N-Succinyl-LL-2,6-diaminoheptanedioate + H2O <=> Succinate + LL-2,6-Diaminoheptanedioate (R02734, EC 3.5.1.18). Catalysed by succinyl-diaminopimelate desuccinylase: HAALTHF_01610n.
(8) LL-2,6-Diaminoheptanedioate <=> meso-2,6-Diaminoheptanedioate (R02735, EC 5.1.1.7). Catalysed by diaminopimelate epimerase: HAALTHF_11380n.
(9) meso-2,6-Diaminoheptanedioate => L-Lysine. meso-2,6-Diaminoheptanedioate <=> L-Lysine + CO2 (R00451, EC 4.1.1.20). Catalysed by diaminopimelate decarboxylase: lysA (HAALTHF_11370n).

## Further reactions
meso-2,6-Diaminoheptanedioate => UDP-N-acetylmuramoyl-L-alanyl-gamma-D-glutamyl-meso-2,6-diaminopimelate. ATP + UDP-N-acetylmuramoyl-L-alanyl-D-glutamate + meso-2,6-Diaminoheptanedioate <=> ADP + Orthophosphate + UDP-N-acetylmuramoyl-L-alanyl-gamma-D-glutamyl-meso-2,6-diaminopimelate (R02788, EC 6.3.2.13). Catalysed by UDP-N-acetylmuramoyl-L-alanyl-D-glutamate--2,6-diaminopimelate ligase: HAALTHF_32400n.
UDP-N-acetylmuramoyl-L-alanyl-gamma-D-glutamyl-meso-2,6-diaminopimelate => UDP-N-acetylmuramoyl-L-alanyl-D-glutamyl-6-carboxy-L-lysyl-D-alanyl-D-alanine. ATP + UDP-N-acetylmuramoyl-L-alanyl-gamma-D-glutamyl-meso-2,6-diaminopimelate + D-Alanyl-D-alanine <=> ADP + Orthophosphate + UDP-N-acetylmuramoyl-L-alanyl-D-glutamyl-6-carboxy-L-lysyl-D-alanyl-D-alanine (R04617, EC 6.3.2.10). Catalysed by UDP-N-acetylmuramoyl-tripeptide--D-alanyl-D-alanine ligase: HAALTHF_32410n.
L-Homoserine <=> L-Aspartate 4-semialdehyde. L-Homoserine + NAD+ <=> L-Aspartate 4-semialdehyde + NADH + H+ (R01773, EC 1.1.1.3). Catalysed by homoserine dehydrogenase: HAALTHF_02170n.
L-Homoserine <=> L-Aspartate 4-semialdehyde. L-Homoserine + NADP+ <=> L-Aspartate 4-semialdehyde + NADPH + H+ (R01775, EC 1.1.1.3). Catalysed by homoserine dehydrogenase: HAALTHF_02170n.

## Modules complete in this genome
Lysine biosynthesis, succinyl-DAP pathway, aspartate => lysine (M00016)
